Organism: Magnolia biondii
Source: MapMan bin assignment (PLAZA 5.0)

Genes assigned to this bin (3):
- MBI14_g24318_MAGBIO
- MBI05_g10362_MAGBIO
- MBI02_g35912_MAGBIO

MapMan bin: Vesicle trafficking > post-Golgi trafficking > coat protein recruiting > ARF-GTPase activation > class II ARF-GAP protein
Identifier: 22.3.2.3.2
Parent bin: Vesicle trafficking > post-Golgi trafficking > coat protein recruiting > ARF-GTPase activation
